L-histidine degradation into L-glutamate in Arthrobacter woluwensis

Class: Amino-acid degradation. Proteins placed by automatic annotation (unreviewed entries).

Sub-pathway: N-formimidoyl-L-glutamate from L-histidine
Step 1 of 3: histidine ammonia-lyase (EC 4.3.1.3). Genes: SAMN04489745_0173 (A0A1H4JHU1)
  L-histidine = trans-urocanate + NH4(+) [RHEA:21232]
Step 2 of 3: urocanate hydratase (EC 4.2.1.49). Genes: hutU (SAMN04489745_0174, A0A1H4JGP5)
  4-imidazolone-5-propanoate = trans-urocanate + H2O [RHEA:13101]
Step 3 of 3: imidazolonepropionase (EC 3.5.2.7). Genes: hutI (SAMN04489745_2739, A0A1H4S3N3)
  4-imidazolone-5-propanoate + H2O = N-formimidoyl-L-glutamate [RHEA:23660]

Sub-pathway: L-glutamate from N-formimidoyl-L-glutamate (hydrolase route)
Step 1 of 1: formimidoylglutamase (EC 3.5.3.8). Genes: hutG (SAMN04489745_0169, A0A1H4JGJ6)
  N-formimidoyl-L-glutamate + H2O = formamide + L-glutamate [RHEA:22492]
